MapMan bin: Photosynthesis > photophosphorylation > photosystem II > assembly > chaperone-like assembly factor (SCO2/CYO1)
Species: Anthoceros agrestis
Database: MapMan bin assignment (PLAZA 5.0)
Identifier: 1.1.1.3.16
Parent bin: Photosynthesis > photophosphorylation > photosystem II > assembly

Genes assigned to this bin (1):
- AagrBONN_evm.TU.Sc2ySwM_368.1030
